Organism: Actinidia chinensis
Source: MapMan bin assignment (PLAZA 5.0)

Rad54-like group (3):
Actinidia27954, Actinidia34760, Actinidia38932

SSO1653-like group (6):
Actinidia03314, Actinidia07307, Actinidia10163, Actinidia11018, Actinidia13639, Actinidia20024

Rad5/16-like group (4):
Actinidia03680, Actinidia05602, Actinidia09721, Actinidia40072

SMARCAL1-like group (1):
Actinidia18515

MapMan bin: Chromatin organisation > nucleosome remodeling > other chromatin remodeling activities
Identifier: 12.4.8
Parent bin: Chromatin organisation > nucleosome remodeling
Child terms with annotated genes: Chromatin organisation > nucleosome remodeling > other chromatin remodeling activities > Rad54-like group (3); Chromatin organisation > nucleosome remodeling > other chromatin remodeling activities > SSO1653-like group (6); Chromatin organisation > nucleosome remodeling > other chromatin remodeling activities > Rad5/16-like group (4); Chromatin organisation > nucleosome remodeling > other chromatin remodeling activities > SMARCAL1-like group (1)
